ORUFI01G43070 targets (part 5 of 7)
Oryza rufipogon, PlantRegMap

Method: promoter scan with the factor's binding motif, no further support

Genes with the motif in their promoter, continued:
ORUFI06G14360, ORUFI06G14430, ORUFI06G14440, ORUFI06G14490, ORUFI06G14500, ORUFI06G14540, ORUFI06G14560, ORUFI06G14580, ORUFI06G14630, ORUFI06G14670, ORUFI06G14700, ORUFI06G14710, ORUFI06G14740, ORUFI06G14750, ORUFI06G14810, ORUFI06G14850, ORUFI06G14860, ORUFI06G14870, ORUFI06G14910, ORUFI06G14990, ORUFI06G15080, ORUFI06G15110, ORUFI06G15130, ORUFI06G15140, ORUFI06G15160,
ORUFI06G15180, ORUFI06G15230, ORUFI06G15240, ORUFI06G15270, ORUFI06G15290, ORUFI06G15300, ORUFI06G15330, ORUFI06G15350, ORUFI06G15450, ORUFI06G15470, ORUFI06G15550, ORUFI06G15570, ORUFI06G15580, ORUFI06G15630, ORUFI06G15650, ORUFI06G15780, ORUFI06G15800, ORUFI06G15810, ORUFI06G15880, ORUFI06G15940, ORUFI06G15980, ORUFI06G16010, ORUFI06G16030, ORUFI06G16040, ORUFI06G16150,
ORUFI06G16180, ORUFI06G16220, ORUFI06G16230, ORUFI06G16240, ORUFI06G16310, ORUFI06G16320, ORUFI06G16380, ORUFI06G16390, ORUFI06G16400, ORUFI06G16430, ORUFI06G16470, ORUFI06G16510, ORUFI06G16600, ORUFI06G16620, ORUFI06G16640, ORUFI06G16650, ORUFI06G16740, ORUFI06G16750, ORUFI06G16760, ORUFI06G16820, ORUFI06G16830, ORUFI06G16850, ORUFI06G16900, ORUFI06G16930, ORUFI06G16940,
ORUFI06G16960, ORUFI06G16970, ORUFI06G16980, ORUFI06G17040, ORUFI06G17110, ORUFI06G17190, ORUFI06G17200, ORUFI06G17220, ORUFI06G17280, ORUFI06G17330, ORUFI06G17370, ORUFI06G17380, ORUFI06G17390, ORUFI06G17440, ORUFI06G17480, ORUFI06G17490, ORUFI06G17550, ORUFI06G17570, ORUFI06G17610, ORUFI06G17730, ORUFI06G17770, ORUFI06G17790, ORUFI06G17800, ORUFI06G17810, ORUFI06G17840,
ORUFI06G17880, ORUFI06G17920, ORUFI06G17930, ORUFI06G17950, ORUFI06G17960, ORUFI06G17970, ORUFI06G18110, ORUFI06G18150, ORUFI06G18160, ORUFI06G18190, ORUFI06G18200, ORUFI06G18210, ORUFI06G18230, ORUFI06G18300, ORUFI06G18310, ORUFI06G18320, ORUFI06G18340, ORUFI06G18350, ORUFI06G18390, ORUFI06G18410, ORUFI06G18430, ORUFI06G18450, ORUFI06G18490, ORUFI06G18500, ORUFI06G18560,
ORUFI06G18570, ORUFI06G18580, ORUFI06G18600, ORUFI06G18610, ORUFI06G18670, ORUFI06G18760, ORUFI06G18830, ORUFI06G18840, ORUFI06G18860, ORUFI06G18890, ORUFI06G18950, ORUFI06G18960, ORUFI06G18980, ORUFI06G18990, ORUFI06G19030, ORUFI06G19050, ORUFI06G19100, ORUFI06G19130, ORUFI06G19150, ORUFI06G19160, ORUFI06G19230, ORUFI06G19250, ORUFI06G19290, ORUFI06G19310, ORUFI06G19340,
ORUFI06G19370, ORUFI06G19380, ORUFI06G19410, ORUFI06G19420, ORUFI06G19440, ORUFI06G19460, ORUFI06G19470, ORUFI06G19520, ORUFI06G19530, ORUFI06G19590, ORUFI06G19620, ORUFI06G19630, ORUFI06G19640, ORUFI06G19650, ORUFI06G19660, ORUFI06G19680, ORUFI06G19760, ORUFI06G19770, ORUFI06G19780, ORUFI06G19790, ORUFI06G19800, ORUFI06G19860, ORUFI06G19870, ORUFI06G19880, ORUFI06G19960,
ORUFI06G19970, ORUFI06G19980, ORUFI06G20010, ORUFI06G20030, ORUFI06G20040, ORUFI06G20070, ORUFI06G20080, ORUFI06G20090, ORUFI06G20100, ORUFI06G20120, ORUFI06G20140, ORUFI06G20150, ORUFI06G20210, ORUFI06G20250, ORUFI06G20270, ORUFI06G20290, ORUFI06G20310, ORUFI06G20420, ORUFI06G20470, ORUFI06G20480, ORUFI06G20540, ORUFI06G20580, ORUFI06G20610, ORUFI06G20620, ORUFI06G20630,
ORUFI06G20660, ORUFI06G20680, ORUFI06G20700, ORUFI06G20790, ORUFI06G20800, ORUFI06G20830, ORUFI06G21010, ORUFI06G21020, ORUFI06G21030, ORUFI06G21050, ORUFI06G21080, ORUFI06G21090, ORUFI06G21110, ORUFI06G21170, ORUFI06G21180, ORUFI06G21260, ORUFI06G21310, ORUFI06G21320, ORUFI06G21340, ORUFI06G21360, ORUFI06G21380, ORUFI06G21400, ORUFI06G21440, ORUFI06G21450, ORUFI06G21480,
ORUFI06G21490, ORUFI06G21530, ORUFI06G21550, ORUFI06G21570, ORUFI06G21590, ORUFI06G21600, ORUFI06G21620, ORUFI06G21640, ORUFI06G21670, ORUFI06G21730, ORUFI06G21740, ORUFI06G21760, ORUFI06G21830, ORUFI06G21850, ORUFI06G21910, ORUFI06G21920, ORUFI06G21950, ORUFI06G21970, ORUFI06G21990, ORUFI06G22030, ORUFI06G22100, ORUFI06G22110, ORUFI06G22160, ORUFI06G22190, ORUFI06G22210,
ORUFI06G22230, ORUFI06G22310, ORUFI06G22330, ORUFI06G22380, ORUFI06G22390, ORUFI06G22410, ORUFI06G22420, ORUFI06G22430, ORUFI06G22460, ORUFI06G22470, ORUFI06G22480, ORUFI06G22510, ORUFI06G22530, ORUFI06G22590, ORUFI06G22660, ORUFI06G22690, ORUFI06G22710, ORUFI06G22730, ORUFI06G22760, ORUFI06G22770, ORUFI06G22790, ORUFI06G22870, ORUFI06G22880, ORUFI06G22900, ORUFI06G22910,
ORUFI06G22920, ORUFI06G22930, ORUFI06G22950, ORUFI06G22960, ORUFI06G23020, ORUFI06G23030, ORUFI06G23050, ORUFI06G23090, ORUFI06G23180, ORUFI06G23190, ORUFI06G23230, ORUFI06G23240, ORUFI06G23250, ORUFI06G23270, ORUFI06G23290, ORUFI06G23330, ORUFI06G23350, ORUFI06G23360, ORUFI06G23400, ORUFI06G23410, ORUFI06G23420, ORUFI06G23430, ORUFI06G23460, ORUFI06G23470, ORUFI06G23550,
ORUFI06G23560, ORUFI06G23570, ORUFI06G23580, ORUFI06G23610, ORUFI06G23650, ORUFI06G23660, ORUFI06G23670, ORUFI06G23710, ORUFI06G23720, ORUFI06G23730, ORUFI06G23750, ORUFI06G23760, ORUFI06G23770, ORUFI06G23790, ORUFI06G23810, ORUFI06G23870, ORUFI06G23910, ORUFI06G23920, ORUFI06G23960, ORUFI06G23980, ORUFI06G24020, ORUFI06G24100, ORUFI06G24110, ORUFI06G24150, ORUFI06G24170,
ORUFI06G24210, ORUFI06G24250, ORUFI06G24260, ORUFI06G24270, ORUFI06G24360, ORUFI06G24370, ORUFI06G24410, ORUFI06G24420, ORUFI06G24430, ORUFI06G24470, ORUFI06G24520, ORUFI06G24570, ORUFI06G24580, ORUFI06G24590, ORUFI06G24660, ORUFI06G24670, ORUFI06G24680, ORUFI06G24720, ORUFI06G24740, ORUFI06G24750, ORUFI06G24760, ORUFI06G24870, ORUFI06G24920, ORUFI06G24990, ORUFI06G25010,
ORUFI06G25040, ORUFI06G25050, ORUFI06G25060, ORUFI06G25100, ORUFI06G25120, ORUFI06G25170, ORUFI06G25200, ORUFI06G25230, ORUFI06G25240, ORUFI06G25250, ORUFI06G25260, ORUFI06G25290, ORUFI06G25320, ORUFI06G25330, ORUFI06G25450, ORUFI06G25460, ORUFI06G25470, ORUFI06G25560, ORUFI06G25590, ORUFI06G25640, ORUFI06G25650, ORUFI06G25670, ORUFI06G25680, ORUFI06G25710, ORUFI06G25730,
ORUFI06G25770, ORUFI06G25800, ORUFI06G25810, ORUFI06G25820, ORUFI06G25830, ORUFI06G25840, ORUFI06G25860, ORUFI06G25890, ORUFI06G25950, ORUFI06G25960, ORUFI06G25980, ORUFI06G25990, ORUFI06G26000, ORUFI06G26020, ORUFI06G26040, ORUFI06G26060, ORUFI06G26070, ORUFI06G26150, ORUFI06G26170, ORUFI06G26180, ORUFI06G26200, ORUFI06G26210, ORUFI06G26220, ORUFI06G26280, ORUFI06G26330,
ORUFI06G26370, ORUFI06G26380, ORUFI06G26390, ORUFI06G26550, ORUFI06G26560, ORUFI06G26590, ORUFI06G26620, ORUFI06G26630, ORUFI06G26640, ORUFI06G26650, ORUFI06G26670, ORUFI06G26680, ORUFI06G26700, ORUFI06G26740, ORUFI06G26760, ORUFI06G26810, ORUFI06G26840, ORUFI06G26850, ORUFI06G26860, ORUFI06G26900, ORUFI06G26910, ORUFI06G26930, ORUFI06G27050, ORUFI06G27070, ORUFI06G27080,
ORUFI06G27090, ORUFI06G27140, ORUFI06G27150, ORUFI06G27180, ORUFI06G27200, ORUFI06G27210, ORUFI06G27220, ORUFI06G27230, ORUFI06G27250, ORUFI06G27370, ORUFI06G27380, ORUFI06G27420, ORUFI06G27430, ORUFI06G27440, ORUFI06G27450, ORUFI06G27470, ORUFI06G27490, ORUFI06G27520, ORUFI06G27530, ORUFI06G27630, ORUFI06G27670, ORUFI06G27680, ORUFI06G27690, ORUFI06G27710, ORUFI06G27720,
ORUFI06G27770, ORUFI06G27800, ORUFI06G27810, ORUFI06G27920, ORUFI06G27940, ORUFI06G27950, ORUFI06G27960, ORUFI06G27970, ORUFI06G27980, ORUFI06G28010, ORUFI06G28030, ORUFI06G28040, ORUFI06G28080, ORUFI06G28100, ORUFI06G28110, ORUFI06G28140, ORUFI06G28160, ORUFI06G28220, ORUFI06G28230, ORUFI06G28250, ORUFI06G28280, ORUFI06G28320, ORUFI06G28330, ORUFI06G28360, ORUFI06G28380,
ORUFI06G28390, ORUFI06G28440, ORUFI06G28490, ORUFI06G28520, ORUFI06G28630, ORUFI06G28640, ORUFI06G28660, ORUFI06G28690, ORUFI06G28760, ORUFI06G28770, ORUFI06G28790, ORUFI06G28820, ORUFI06G28840, ORUFI06G28860, ORUFI06G28910, ORUFI06G28930, ORUFI06G28960, ORUFI06G28980, ORUFI06G28990, ORUFI06G29000, ORUFI06G29050, ORUFI06G29070, ORUFI06G29080, ORUFI06G29090, ORUFI06G29120,
ORUFI06G29160, ORUFI06G29190, ORUFI06G29200, ORUFI06G29220, ORUFI06G29260, ORUFI06G29270, ORUFI06G29280, ORUFI06G29330, ORUFI06G29350, ORUFI06G29380, ORUFI06G29390, ORUFI06G29430, ORUFI06G29470, ORUFI06G29480, ORUFI06G29500, ORUFI06G29510, ORUFI06G29600, ORUFI06G29660, ORUFI06G29680, ORUFI06G29710, ORUFI06G29730, ORUFI06G29770, ORUFI06G29780, ORUFI06G29790, ORUFI06G29800,
ORUFI06G29840, ORUFI06G29860, ORUFI06G29870, ORUFI06G29910, ORUFI06G29960, ORUFI06G29970, ORUFI06G30000, ORUFI06G30020, ORUFI06G30050, ORUFI06G30060, ORUFI06G30080, ORUFI06G30090, ORUFI06G30150, ORUFI06G30160, ORUFI06G30170, ORUFI06G30180, ORUFI06G30210, ORUFI06G30250, ORUFI06G30300, ORUFI06G30310, ORUFI06G30330, ORUFI07G00010, ORUFI07G00030, ORUFI07G00060, ORUFI07G00120,
ORUFI07G00130, ORUFI07G00140, ORUFI07G00150, ORUFI07G00190, ORUFI07G00200, ORUFI07G00250, ORUFI07G00260, ORUFI07G00280, ORUFI07G00300, ORUFI07G00440, ORUFI07G00450, ORUFI07G00470, ORUFI07G00510, ORUFI07G00530, ORUFI07G00560, ORUFI07G00630, ORUFI07G00650, ORUFI07G00690, ORUFI07G00710, ORUFI07G00750, ORUFI07G00770, ORUFI07G00840, ORUFI07G00870, ORUFI07G00880, ORUFI07G00920,
ORUFI07G00930, ORUFI07G00940, ORUFI07G00950, ORUFI07G00990, ORUFI07G01010, ORUFI07G01060, ORUFI07G01100, ORUFI07G01190, ORUFI07G01240, ORUFI07G01250, ORUFI07G01290, ORUFI07G01360, ORUFI07G01370, ORUFI07G01380, ORUFI07G01400, ORUFI07G01410, ORUFI07G01420, ORUFI07G01440, ORUFI07G01450, ORUFI07G01480, ORUFI07G01490, ORUFI07G01500, ORUFI07G01510, ORUFI07G01520, ORUFI07G01550,
ORUFI07G01560, ORUFI07G01570, ORUFI07G01580, ORUFI07G01610, ORUFI07G01620, ORUFI07G01640, ORUFI07G01650, ORUFI07G01690, ORUFI07G01700, ORUFI07G01760, ORUFI07G01780, ORUFI07G01790, ORUFI07G01970, ORUFI07G01990, ORUFI07G02020, ORUFI07G02030, ORUFI07G02050, ORUFI07G02080, ORUFI07G02090, ORUFI07G02100, ORUFI07G02130, ORUFI07G02170, ORUFI07G02190, ORUFI07G02200, ORUFI07G02210,
ORUFI07G02230, ORUFI07G02240, ORUFI07G02330, ORUFI07G02340, ORUFI07G02350, ORUFI07G02360, ORUFI07G02400, ORUFI07G02410, ORUFI07G02440, ORUFI07G02500, ORUFI07G02510, ORUFI07G02520, ORUFI07G02550, ORUFI07G02560, ORUFI07G02580, ORUFI07G02610, ORUFI07G02620, ORUFI07G02640, ORUFI07G02660, ORUFI07G02680, ORUFI07G02690, ORUFI07G02840, ORUFI07G02870, ORUFI07G02880, ORUFI07G02910,
ORUFI07G02920, ORUFI07G02980, ORUFI07G03010, ORUFI07G03020, ORUFI07G03030, ORUFI07G03040, ORUFI07G03050, ORUFI07G03080, ORUFI07G03100, ORUFI07G03110, ORUFI07G03120, ORUFI07G03130, ORUFI07G03160, ORUFI07G03170, ORUFI07G03180, ORUFI07G03190, ORUFI07G03200, ORUFI07G03210, ORUFI07G03290, ORUFI07G03300, ORUFI07G03320, ORUFI07G03330, ORUFI07G03380, ORUFI07G03410, ORUFI07G03440,
ORUFI07G03480, ORUFI07G03510, ORUFI07G03520, ORUFI07G03580, ORUFI07G03600, ORUFI07G03620, ORUFI07G03640, ORUFI07G03670, ORUFI07G03690, ORUFI07G03700, ORUFI07G03780, ORUFI07G03790, ORUFI07G03800, ORUFI07G03840, ORUFI07G03850, ORUFI07G03860, ORUFI07G03900, ORUFI07G03910, ORUFI07G03920, ORUFI07G04020, ORUFI07G04110, ORUFI07G04120, ORUFI07G04210, ORUFI07G04230, ORUFI07G04270,
ORUFI07G04280, ORUFI07G04290, ORUFI07G04300, ORUFI07G04310, ORUFI07G04350, ORUFI07G04360, ORUFI07G04380, ORUFI07G04390, ORUFI07G04420, ORUFI07G04430, ORUFI07G04450, ORUFI07G04470, ORUFI07G04490, ORUFI07G04510, ORUFI07G04520, ORUFI07G04550, ORUFI07G04650, ORUFI07G04670, ORUFI07G04680, ORUFI07G04700, ORUFI07G04710, ORUFI07G04720, ORUFI07G04770, ORUFI07G04780, ORUFI07G04790,
ORUFI07G04800, ORUFI07G04810, ORUFI07G04830, ORUFI07G04850, ORUFI07G04930, ORUFI07G04940, ORUFI07G04990, ORUFI07G05030, ORUFI07G05040, ORUFI07G05050, ORUFI07G05090, ORUFI07G05110, ORUFI07G05120, ORUFI07G05150, ORUFI07G05160, ORUFI07G05190, ORUFI07G05200, ORUFI07G05240, ORUFI07G05310, ORUFI07G05330, ORUFI07G05350, ORUFI07G05360, ORUFI07G05410, ORUFI07G05460, ORUFI07G05600,
ORUFI07G05650, ORUFI07G05700, ORUFI07G05730, ORUFI07G05800, ORUFI07G05810, ORUFI07G05820, ORUFI07G05830, ORUFI07G05840, ORUFI07G05850, ORUFI07G05880, ORUFI07G05940, ORUFI07G05950, ORUFI07G05970, ORUFI07G05980, ORUFI07G06000, ORUFI07G06050, ORUFI07G06080, ORUFI07G06110, ORUFI07G06120, ORUFI07G06150, ORUFI07G06160, ORUFI07G06170, ORUFI07G06240, ORUFI07G06260, ORUFI07G06290,
ORUFI07G06310, ORUFI07G06360, ORUFI07G06370, ORUFI07G06380, ORUFI07G06410, ORUFI07G06450, ORUFI07G06490, ORUFI07G06500, ORUFI07G06510, ORUFI07G06540, ORUFI07G06550, ORUFI07G06560, ORUFI07G06580, ORUFI07G06600, ORUFI07G06640, ORUFI07G06700, ORUFI07G06780, ORUFI07G06790, ORUFI07G06800, ORUFI07G06820, ORUFI07G06860, ORUFI07G06900, ORUFI07G06920, ORUFI07G06950, ORUFI07G06980,
ORUFI07G07000, ORUFI07G07030, ORUFI07G07100, ORUFI07G07110, ORUFI07G07130, ORUFI07G07140, ORUFI07G07150, ORUFI07G07160, ORUFI07G07170, ORUFI07G07180, ORUFI07G07220, ORUFI07G07240, ORUFI07G07300, ORUFI07G07390, ORUFI07G07400, ORUFI07G07430, ORUFI07G07440, ORUFI07G07490, ORUFI07G07500, ORUFI07G07550, ORUFI07G07560, ORUFI07G07570, ORUFI07G07580, ORUFI07G07600, ORUFI07G07640,
ORUFI07G07650, ORUFI07G07660, ORUFI07G07690, ORUFI07G07700, ORUFI07G07730, ORUFI07G07760, ORUFI07G07770, ORUFI07G07780, ORUFI07G07810, ORUFI07G07830, ORUFI07G07840, ORUFI07G07850, ORUFI07G07860, ORUFI07G07870, ORUFI07G07890, ORUFI07G07900, ORUFI07G07910, ORUFI07G07920, ORUFI07G07930, ORUFI07G07940, ORUFI07G07950, ORUFI07G07960, ORUFI07G07970, ORUFI07G08030, ORUFI07G08050,
ORUFI07G08060, ORUFI07G08070, ORUFI07G08080, ORUFI07G08110, ORUFI07G08160, ORUFI07G08220, ORUFI07G08250, ORUFI07G08350, ORUFI07G08360, ORUFI07G08400, ORUFI07G08460, ORUFI07G08470, ORUFI07G08490, ORUFI07G08510, ORUFI07G08520, ORUFI07G08530, ORUFI07G08560, ORUFI07G08600, ORUFI07G08630, ORUFI07G08650, ORUFI07G08660, ORUFI07G08700, ORUFI07G08720, ORUFI07G08740, ORUFI07G08750,
ORUFI07G08770, ORUFI07G08790, ORUFI07G08810, ORUFI07G08870, ORUFI07G08880, ORUFI07G08940, ORUFI07G08980, ORUFI07G09010, ORUFI07G09020, ORUFI07G09040, ORUFI07G09110, ORUFI07G09120, ORUFI07G09150, ORUFI07G09160, ORUFI07G09240, ORUFI07G09250, ORUFI07G09300, ORUFI07G09320, ORUFI07G09360, ORUFI07G09410, ORUFI07G09430, ORUFI07G09460, ORUFI07G09470, ORUFI07G09530, ORUFI07G09580,
ORUFI07G09700, ORUFI07G09710, ORUFI07G09730, ORUFI07G09740, ORUFI07G09750, ORUFI07G09780, ORUFI07G09790, ORUFI07G09840, ORUFI07G09970, ORUFI07G10070, ORUFI07G10090, ORUFI07G10150, ORUFI07G10160, ORUFI07G10170, ORUFI07G10190, ORUFI07G10200, ORUFI07G10260, ORUFI07G10340, ORUFI07G10360, ORUFI07G10380, ORUFI07G10420, ORUFI07G10440, ORUFI07G10480, ORUFI07G10570, ORUFI07G10600,
ORUFI07G10610, ORUFI07G10640, ORUFI07G10670, ORUFI07G10760, ORUFI07G10770, ORUFI07G10820, ORUFI07G10830, ORUFI07G10850, ORUFI07G10880, ORUFI07G10890, ORUFI07G10910, ORUFI07G10960, ORUFI07G10970, ORUFI07G10990, ORUFI07G11000, ORUFI07G11100, ORUFI07G11110, ORUFI07G11120, ORUFI07G11170, ORUFI07G11180, ORUFI07G11200, ORUFI07G11210, ORUFI07G11230, ORUFI07G11250, ORUFI07G11280,
ORUFI07G11310, ORUFI07G11330, ORUFI07G11350, ORUFI07G11360, ORUFI07G11390, ORUFI07G11400, ORUFI07G11440, ORUFI07G11460, ORUFI07G11480, ORUFI07G11540, ORUFI07G11550, ORUFI07G11560, ORUFI07G11600, ORUFI07G11660, ORUFI07G11690, ORUFI07G11740, ORUFI07G11750, ORUFI07G11790, ORUFI07G11860, ORUFI07G11890, ORUFI07G11930, ORUFI07G12080, ORUFI07G12100, ORUFI07G12170, ORUFI07G12190,
ORUFI07G12210, ORUFI07G12220, ORUFI07G12250, ORUFI07G12310, ORUFI07G12340, ORUFI07G12370, ORUFI07G12380, ORUFI07G12390, ORUFI07G12410, ORUFI07G12430, ORUFI07G12450, ORUFI07G12500, ORUFI07G12510, ORUFI07G12520, ORUFI07G12610, ORUFI07G12630, ORUFI07G12650, ORUFI07G12670, ORUFI07G12700, ORUFI07G12710, ORUFI07G12720, ORUFI07G12770, ORUFI07G12910, ORUFI07G12940, ORUFI07G13010,
ORUFI07G13020, ORUFI07G13040, ORUFI07G13060, ORUFI07G13100, ORUFI07G13120, ORUFI07G13130, ORUFI07G13140, ORUFI07G13150, ORUFI07G13170, ORUFI07G13190, ORUFI07G13200, ORUFI07G13210, ORUFI07G13220, ORUFI07G13230, ORUFI07G13250, ORUFI07G13260, ORUFI07G13280, ORUFI07G13320, ORUFI07G13340, ORUFI07G13350, ORUFI07G13420, ORUFI07G13430, ORUFI07G13460, ORUFI07G13490, ORUFI07G13500,
ORUFI07G13510, ORUFI07G13520, ORUFI07G13600, ORUFI07G13650, ORUFI07G13660, ORUFI07G13670, ORUFI07G13730, ORUFI07G13770, ORUFI07G13810, ORUFI07G13820, ORUFI07G13830, ORUFI07G13850, ORUFI07G13890, ORUFI07G13900, ORUFI07G13930, ORUFI07G13970, ORUFI07G13980, ORUFI07G13990, ORUFI07G14010, ORUFI07G14020, ORUFI07G14040, ORUFI07G14050, ORUFI07G14070, ORUFI07G14080, ORUFI07G14090,
ORUFI07G14130, ORUFI07G14160, ORUFI07G14250, ORUFI07G14260, ORUFI07G14280, ORUFI07G14320, ORUFI07G14360, ORUFI07G14410, ORUFI07G14470, ORUFI07G14490, ORUFI07G14530, ORUFI07G14590, ORUFI07G14630, ORUFI07G14650, ORUFI07G14720, ORUFI07G14730, ORUFI07G14830, ORUFI07G14840, ORUFI07G14850, ORUFI07G14860, ORUFI07G14870, ORUFI07G14900, ORUFI07G14980, ORUFI07G15020, ORUFI07G15030,
ORUFI07G15040, ORUFI07G15080, ORUFI07G15090, ORUFI07G15100, ORUFI07G15110, ORUFI07G15120, ORUFI07G15140, ORUFI07G15160, ORUFI07G15170, ORUFI07G15190, ORUFI07G15200, ORUFI07G15210, ORUFI07G15260, ORUFI07G15270, ORUFI07G15280, ORUFI07G15300, ORUFI07G15320, ORUFI07G15360, ORUFI07G15400, ORUFI07G15450, ORUFI07G15480, ORUFI07G15490, ORUFI07G15510, ORUFI07G15520, ORUFI07G15530,
ORUFI07G15560, ORUFI07G15580, ORUFI07G15590, ORUFI07G15600, ORUFI07G15640, ORUFI07G15660, ORUFI07G15710, ORUFI07G15740, ORUFI07G15760, ORUFI07G15780, ORUFI07G15790, ORUFI07G15800, ORUFI07G15810, ORUFI07G15860, ORUFI07G15880, ORUFI07G15950, ORUFI07G16000, ORUFI07G16010, ORUFI07G16030, ORUFI07G16060, ORUFI07G16130, ORUFI07G16140, ORUFI07G16170, ORUFI07G16180, ORUFI07G16200,
ORUFI07G16210, ORUFI07G16220, ORUFI07G16260, ORUFI07G16270, ORUFI07G16290, ORUFI07G16310, ORUFI07G16340, ORUFI07G16410, ORUFI07G16450, ORUFI07G16520, ORUFI07G16530, ORUFI07G16550, ORUFI07G16570, ORUFI07G16580, ORUFI07G16590, ORUFI07G16600, ORUFI07G16610, ORUFI07G16620, ORUFI07G16630, ORUFI07G16700, ORUFI07G16710, ORUFI07G16720, ORUFI07G16730, ORUFI07G16750, ORUFI07G16770,
ORUFI07G16850, ORUFI07G16880, ORUFI07G16940, ORUFI07G16960, ORUFI07G16970, ORUFI07G17020, ORUFI07G17030, ORUFI07G17100, ORUFI07G17130, ORUFI07G17160, ORUFI07G17170, ORUFI07G17200, ORUFI07G17260, ORUFI07G17330, ORUFI07G17370, ORUFI07G17400, ORUFI07G17470, ORUFI07G17500, ORUFI07G17620, ORUFI07G17660, ORUFI07G17670, ORUFI07G17740, ORUFI07G17770, ORUFI07G17820, ORUFI07G17830,
ORUFI07G17870, ORUFI07G17900, ORUFI07G17910, ORUFI07G17930, ORUFI07G17950, ORUFI07G17970, ORUFI07G18000, ORUFI07G18040, ORUFI07G18140, ORUFI07G18180, ORUFI07G18190, ORUFI07G18200, ORUFI07G18210, ORUFI07G18230, ORUFI07G18270, ORUFI07G18290, ORUFI07G18300, ORUFI07G18350, ORUFI07G18360, ORUFI07G18370, ORUFI07G18420, ORUFI07G18450, ORUFI07G18460, ORUFI07G18500, ORUFI07G18520,
ORUFI07G18550, ORUFI07G18580, ORUFI07G18590, ORUFI07G18600, ORUFI07G18620, ORUFI07G18630, ORUFI07G18660, ORUFI07G18700, ORUFI07G18720, ORUFI07G18770, ORUFI07G18780, ORUFI07G18820, ORUFI07G18850, ORUFI07G18870, ORUFI07G18900, ORUFI07G18910, ORUFI07G18980, ORUFI07G18990, ORUFI07G19000, ORUFI07G19010, ORUFI07G19030, ORUFI07G19050, ORUFI07G19080, ORUFI07G19090, ORUFI07G19110,
ORUFI07G19130, ORUFI07G19160, ORUFI07G19180, ORUFI07G19190, ORUFI07G19200, ORUFI07G19220, ORUFI07G19230, ORUFI07G19240, ORUFI07G19260, ORUFI07G19300, ORUFI07G19320, ORUFI07G19330, ORUFI07G19340, ORUFI07G19380, ORUFI07G19390, ORUFI07G19490, ORUFI07G19530, ORUFI07G19550, ORUFI07G19580, ORUFI07G19600, ORUFI07G19630, ORUFI07G19650, ORUFI07G19680, ORUFI07G19700, ORUFI07G19710,
ORUFI07G19720, ORUFI07G19750, ORUFI07G19770, ORUFI07G19780, ORUFI07G19790, ORUFI07G19800, ORUFI07G19810, ORUFI07G19850, ORUFI07G19930, ORUFI07G19950, ORUFI07G19960, ORUFI07G19970, ORUFI07G19980, ORUFI07G19990, ORUFI07G20010, ORUFI07G20050, ORUFI07G20070, ORUFI07G20090, ORUFI07G20120, ORUFI07G20240, ORUFI07G20250, ORUFI07G20260, ORUFI07G20270, ORUFI07G20300, ORUFI07G20310,
ORUFI07G20320, ORUFI07G20360, ORUFI07G20370, ORUFI07G20380, ORUFI07G20390, ORUFI07G20400, ORUFI07G20430, ORUFI07G20440, ORUFI07G20490, ORUFI07G20510, ORUFI07G20540, ORUFI07G20600, ORUFI07G20660, ORUFI07G20700, ORUFI07G20710, ORUFI07G20760, ORUFI07G20770, ORUFI07G20790, ORUFI07G20840, ORUFI07G20900, ORUFI07G20910, ORUFI07G20930, ORUFI07G20940, ORUFI07G20990, ORUFI07G21000,
ORUFI07G21010, ORUFI07G21050, ORUFI07G21080, ORUFI07G21090, ORUFI07G21100, ORUFI07G21120, ORUFI07G21160, ORUFI07G21180, ORUFI07G21190, ORUFI07G21210, ORUFI07G21220, ORUFI07G21240, ORUFI07G21280, ORUFI07G21290, ORUFI07G21300, ORUFI07G21320, ORUFI07G21330, ORUFI07G21400, ORUFI07G21440, ORUFI07G21470, ORUFI07G21480, ORUFI07G21490, ORUFI07G21540, ORUFI07G21570, ORUFI07G21630,
ORUFI07G21660, ORUFI07G21680, ORUFI07G21710, ORUFI07G21720, ORUFI07G21750, ORUFI07G21770, ORUFI07G21780, ORUFI07G21810, ORUFI07G21870, ORUFI07G21880, ORUFI07G21890, ORUFI07G21900, ORUFI07G21920, ORUFI07G22010, ORUFI07G22030, ORUFI07G22050, ORUFI07G22060, ORUFI07G22070, ORUFI07G22080, ORUFI07G22090, ORUFI07G22120, ORUFI07G22140, ORUFI07G22150, ORUFI07G22190, ORUFI07G22200,
ORUFI07G22220, ORUFI07G22230, ORUFI07G22240, ORUFI07G22250, ORUFI07G22260, ORUFI07G22270, ORUFI07G22280, ORUFI07G22310, ORUFI07G22320, ORUFI07G22330, ORUFI07G22370, ORUFI07G22420, ORUFI07G22440, ORUFI07G22470, ORUFI07G22480, ORUFI07G22500, ORUFI07G22510, ORUFI07G22520, ORUFI07G22530, ORUFI07G22540, ORUFI07G22550, ORUFI07G22570, ORUFI07G22580, ORUFI07G22610, ORUFI07G22630,
ORUFI07G22640, ORUFI07G22650, ORUFI07G22700, ORUFI07G22720, ORUFI07G22740, ORUFI07G22750, ORUFI07G22760, ORUFI07G22820, ORUFI07G22870, ORUFI07G22890, ORUFI07G22900, ORUFI07G22920, ORUFI07G22930, ORUFI07G22940, ORUFI07G22960, ORUFI07G22970, ORUFI07G22980, ORUFI07G23050, ORUFI07G23060, ORUFI07G23070, ORUFI07G23080, ORUFI07G23150, ORUFI07G23170, ORUFI07G23180, ORUFI07G23190,
ORUFI07G23200, ORUFI07G23220, ORUFI07G23250, ORUFI07G23280, ORUFI07G23300, ORUFI07G23310, ORUFI07G23320, ORUFI07G23330, ORUFI07G23350, ORUFI07G23360, ORUFI07G23370, ORUFI07G23380, ORUFI07G23460, ORUFI07G23480, ORUFI07G23510, ORUFI07G23530, ORUFI07G23560, ORUFI07G23600, ORUFI07G23650, ORUFI07G23660, ORUFI07G23700, ORUFI07G23710, ORUFI07G23730, ORUFI07G23740, ORUFI07G23750,
ORUFI07G23760, ORUFI07G23790, ORUFI07G23830, ORUFI07G23840, ORUFI07G23870, ORUFI07G23880, ORUFI07G23890, ORUFI07G23910, ORUFI07G23930, ORUFI07G23950, ORUFI07G23960, ORUFI07G23980, ORUFI07G24010, ORUFI07G24020, ORUFI07G24030, ORUFI07G24050, ORUFI07G24100, ORUFI07G24110, ORUFI07G24140, ORUFI07G24180, ORUFI07G24240, ORUFI07G24270, ORUFI07G24300, ORUFI07G24340, ORUFI07G24390,
ORUFI07G24400, ORUFI07G24430, ORUFI07G24440, ORUFI07G24480, ORUFI07G24490, ORUFI07G24510, ORUFI07G24520, ORUFI07G24560, ORUFI07G24610, ORUFI07G24620, ORUFI07G24630, ORUFI07G24650, ORUFI07G24670, ORUFI07G24680, ORUFI07G24760, ORUFI07G24780, ORUFI07G24790, ORUFI07G24800, ORUFI07G24810, ORUFI07G24910, ORUFI07G24970, ORUFI07G24980, ORUFI07G25020, ORUFI07G25050, ORUFI07G25060,
ORUFI07G25070, ORUFI07G25130, ORUFI07G25160, ORUFI07G25220, ORUFI07G25250, ORUFI07G25260, ORUFI07G25280, ORUFI07G25290, ORUFI07G25320, ORUFI07G25330, ORUFI07G25350, ORUFI07G25360, ORUFI07G25380, ORUFI07G25390, ORUFI07G25420, ORUFI07G25460, ORUFI07G25480, ORUFI07G25490, ORUFI07G25500, ORUFI07G25540, ORUFI07G25550, ORUFI07G25560, ORUFI07G25600, ORUFI07G25710, ORUFI07G25720,
ORUFI07G25770, ORUFI07G25790, ORUFI07G25800, ORUFI07G25840, ORUFI07G25850, ORUFI07G25870, ORUFI07G25940, ORUFI07G25960, ORUFI07G25970, ORUFI07G25980, ORUFI07G25990, ORUFI07G26000, ORUFI07G26010, ORUFI07G26020, ORUFI07G26030, ORUFI07G26050, ORUFI07G26090, ORUFI07G26120, ORUFI07G26130, ORUFI07G26140, ORUFI07G26150, ORUFI07G26170, ORUFI07G26210, ORUFI07G26220, ORUFI07G26230,
ORUFI07G26240, ORUFI07G26280, ORUFI07G26290, ORUFI07G26310, ORUFI07G26320, ORUFI07G26330, ORUFI07G26350, ORUFI07G26360, ORUFI07G26400, ORUFI07G26430, ORUFI07G26580, ORUFI07G26600, ORUFI07G26670, ORUFI07G26680, ORUFI07G26710, ORUFI07G26770, ORUFI07G26790, ORUFI07G26800, ORUFI07G26840, ORUFI07G26890, ORUFI07G26950, ORUFI07G27020, ORUFI07G27070, ORUFI07G27090, ORUFI07G27110,
ORUFI07G27120, ORUFI07G27230, ORUFI07G27240, ORUFI07G27250, ORUFI07G27310, ORUFI07G27390, ORUFI07G27410, ORUFI07G27430, ORUFI07G27450, ORUFI07G27470, ORUFI07G27480, ORUFI07G27610, ORUFI07G27640, ORUFI07G27660, ORUFI07G27680, ORUFI07G27790, ORUFI07G27850, ORUFI07G27880, ORUFI07G27890, ORUFI07G27940, ORUFI07G27950, ORUFI07G27970, ORUFI07G27990, ORUFI07G28000, ORUFI07G28020,
ORUFI07G28030, ORUFI07G28060, ORUFI07G28100, ORUFI07G28120, ORUFI07G28140, ORUFI07G28170, ORUFI07G28200, ORUFI07G28210, ORUFI07G28220, ORUFI07G28230, ORUFI07G28240, ORUFI07G28260, ORUFI07G28300, ORUFI07G28310, ORUFI07G28390, ORUFI07G28440, ORUFI08G00070, ORUFI08G00100, ORUFI08G00110, ORUFI08G00130, ORUFI08G00190, ORUFI08G00240, ORUFI08G00270, ORUFI08G00290, ORUFI08G00320,
ORUFI08G00340, ORUFI08G00370, ORUFI08G00380, ORUFI08G00410, ORUFI08G00420, ORUFI08G00440, ORUFI08G00480, ORUFI08G00570, ORUFI08G00590, ORUFI08G00600, ORUFI08G00630, ORUFI08G00640, ORUFI08G00700, ORUFI08G00760, ORUFI08G00770, ORUFI08G00780, ORUFI08G00790, ORUFI08G00800, ORUFI08G00810, ORUFI08G00820, ORUFI08G00870, ORUFI08G00910, ORUFI08G00920, ORUFI08G00940, ORUFI08G00960,
ORUFI08G01010, ORUFI08G01030, ORUFI08G01050, ORUFI08G01060, ORUFI08G01080, ORUFI08G01120, ORUFI08G01140, ORUFI08G01190, ORUFI08G01200, ORUFI08G01210, ORUFI08G01220, ORUFI08G01240, ORUFI08G01250, ORUFI08G01340, ORUFI08G01350, ORUFI08G01360, ORUFI08G01380, ORUFI08G01390, ORUFI08G01410, ORUFI08G01420, ORUFI08G01450, ORUFI08G01480, ORUFI08G01530, ORUFI08G01540, ORUFI08G01570,
ORUFI08G01580, ORUFI08G01640, ORUFI08G01750, ORUFI08G01910, ORUFI08G01940, ORUFI08G01950, ORUFI08G01970, ORUFI08G01980, ORUFI08G01990, ORUFI08G02020, ORUFI08G02040, ORUFI08G02050, ORUFI08G02060, ORUFI08G02070, ORUFI08G02080, ORUFI08G02110, ORUFI08G02120, ORUFI08G02170, ORUFI08G02210, ORUFI08G02260, ORUFI08G02290, ORUFI08G02310, ORUFI08G02430, ORUFI08G02440, ORUFI08G02450,
ORUFI08G02480, ORUFI08G02490, ORUFI08G02510, ORUFI08G02580, ORUFI08G02590, ORUFI08G02610, ORUFI08G02630, ORUFI08G02650, ORUFI08G02690, ORUFI08G02700, ORUFI08G02710, ORUFI08G02720, ORUFI08G02740, ORUFI08G02790, ORUFI08G02800, ORUFI08G02820, ORUFI08G02830, ORUFI08G02880, ORUFI08G02890, ORUFI08G02900, ORUFI08G02930, ORUFI08G02960, ORUFI08G02980, ORUFI08G02990, ORUFI08G03030,
ORUFI08G03060, ORUFI08G03070, ORUFI08G03090, ORUFI08G03110, ORUFI08G03120, ORUFI08G03130, ORUFI08G03140, ORUFI08G03200, ORUFI08G03210, ORUFI08G03360, ORUFI08G03390, ORUFI08G03400, ORUFI08G03440, ORUFI08G03480, ORUFI08G03490, ORUFI08G03540, ORUFI08G03550, ORUFI08G03560, ORUFI08G03590, ORUFI08G03600, ORUFI08G03610, ORUFI08G03630, ORUFI08G03650, ORUFI08G03660, ORUFI08G03680,
ORUFI08G03690, ORUFI08G03710, ORUFI08G03730, ORUFI08G03780, ORUFI08G03810, ORUFI08G03860, ORUFI08G03870, ORUFI08G03900, ORUFI08G03920, ORUFI08G03940, ORUFI08G03970, ORUFI08G03980, ORUFI08G04010, ORUFI08G04030, ORUFI08G04050, ORUFI08G04110, ORUFI08G04150, ORUFI08G04190, ORUFI08G04220, ORUFI08G04230, ORUFI08G04260, ORUFI08G04270, ORUFI08G04300, ORUFI08G04310, ORUFI08G04350,
ORUFI08G04390, ORUFI08G04410, ORUFI08G04420, ORUFI08G04430, ORUFI08G04450, ORUFI08G04460, ORUFI08G04480, ORUFI08G04520, ORUFI08G04530, ORUFI08G04570, ORUFI08G04590, ORUFI08G04610, ORUFI08G04670, ORUFI08G04680, ORUFI08G04700, ORUFI08G04770, ORUFI08G04810, ORUFI08G04820, ORUFI08G04830, ORUFI08G04840, ORUFI08G04850, ORUFI08G04900, ORUFI08G04920, ORUFI08G04940, ORUFI08G04980,
ORUFI08G05000, ORUFI08G05060, ORUFI08G05110, ORUFI08G05160, ORUFI08G05170, ORUFI08G05180, ORUFI08G05220, ORUFI08G05270, ORUFI08G05310, ORUFI08G05340, ORUFI08G05370, ORUFI08G05400, ORUFI08G05430, ORUFI08G05470, ORUFI08G05490, ORUFI08G05520, ORUFI08G05530, ORUFI08G05540, ORUFI08G05560, ORUFI08G05570, ORUFI08G05580, ORUFI08G05600, ORUFI08G05680, ORUFI08G05710, ORUFI08G05730,
ORUFI08G05820, ORUFI08G05840, ORUFI08G05850, ORUFI08G05870, ORUFI08G05880, ORUFI08G05900, ORUFI08G05940, ORUFI08G05990, ORUFI08G06020, ORUFI08G06030, ORUFI08G06080, ORUFI08G06230, ORUFI08G06240, ORUFI08G06270, ORUFI08G06360, ORUFI08G06420, ORUFI08G06440, ORUFI08G06450, ORUFI08G06480, ORUFI08G06520, ORUFI08G06540, ORUFI08G06560, ORUFI08G06570, ORUFI08G06600, ORUFI08G06610,
ORUFI08G06650, ORUFI08G06680, ORUFI08G06730, ORUFI08G06740, ORUFI08G06770, ORUFI08G06860, ORUFI08G06900, ORUFI08G06920, ORUFI08G06980, ORUFI08G07020, ORUFI08G07060, ORUFI08G07160, ORUFI08G07260, ORUFI08G07270, ORUFI08G07280, ORUFI08G07330, ORUFI08G07350, ORUFI08G07390, ORUFI08G07490, ORUFI08G07550, ORUFI08G07560, ORUFI08G07600, ORUFI08G07620, ORUFI08G07650, ORUFI08G07750,
ORUFI08G07760, ORUFI08G07900, ORUFI08G07910, ORUFI08G07920, ORUFI08G07940, ORUFI08G07950, ORUFI08G07960, ORUFI08G07980, ORUFI08G08000, ORUFI08G08010, ORUFI08G08040, ORUFI08G08080, ORUFI08G08130, ORUFI08G08160, ORUFI08G08200, ORUFI08G08230, ORUFI08G08240, ORUFI08G08310, ORUFI08G08330, ORUFI08G08360, ORUFI08G08370, ORUFI08G08380, ORUFI08G08390, ORUFI08G08430, ORUFI08G08460,
ORUFI08G08530, ORUFI08G08550, ORUFI08G08560, ORUFI08G08600, ORUFI08G08660, ORUFI08G08690, ORUFI08G08740, ORUFI08G08770, ORUFI08G08840, ORUFI08G08860, ORUFI08G08880, ORUFI08G08900, ORUFI08G08930, ORUFI08G08960, ORUFI08G08970, ORUFI08G09080, ORUFI08G09100, ORUFI08G09180, ORUFI08G09190, ORUFI08G09250, ORUFI08G09260, ORUFI08G09280, ORUFI08G09290, ORUFI08G09330, ORUFI08G09440,
ORUFI08G09510, ORUFI08G09540, ORUFI08G09570, ORUFI08G09580, ORUFI08G09590, ORUFI08G09610, ORUFI08G09620, ORUFI08G09670, ORUFI08G09700, ORUFI08G09710, ORUFI08G09740, ORUFI08G09770, ORUFI08G09780, ORUFI08G09790, ORUFI08G09810, ORUFI08G09830, ORUFI08G09860, ORUFI08G09870, ORUFI08G09880, ORUFI08G09900, ORUFI08G09920, ORUFI08G09930, ORUFI08G09990, ORUFI08G10000, ORUFI08G10010
